A KEGG organism pathway
Organism: Aerococcus urinaehominis (Prokaryotes > Bacteria > Bacilli > Aerococcus)
Projected from a reference pathway through KEGG orthologs, so not all of it need apply to this organism.

Interactions and regulation (reference wiring, genes placed by orthology):
* Key: -> activation, -| inhibition, => induced expression, =| repressed expression, --- binding, -+- dissociation, ..> indirect effect, -/- lost interaction, ... state change.
* AWM75_06215 [penP] -| beta-Lactam antibiotics
* beta-Lactam antibiotics -| AWM75_07440 [mrcA]; AWM75_06105 [pbp2A]

Genes:
* AWM75_03870: beta-hexosaminidase [K01207; EC 3.2.1.52]
* AWM75_06215: hypothetical protein [K17836; EC 3.5.2.6]
* AWM75_07440: penicillin-binding protein [K05366; EC 2.4.99.28, 3.4.16.4]
* AWM75_06105: penicillin-binding protein [K12555; EC 2.4.99.28, 3.4.16.4]

This pathway is beta-Lactam resistance - Aerococcus urinaehominis.
KEGG pathway auh01501
Class: Human Diseases > Drug resistance: antimicrobial

The beta-lactam antibiotics are the most widely used group of antibiotics, which exert their effect by interfering with the structural crosslinking of peptidoglycans in bacterial cell walls. Over the past decades, a rapid increase in the number of beta-lactam-resistant clinical isolates is observed. Bacterial resistance to beta-lactam antibiotics can be achieved by any of the following strategies: producing inactivating enzymes called beta-lactamases, altering the beta-lactam targets of penicillin-binding proteins (PBPs), reducing transport of beta-lactams into the periplasmic space via changes in porins, and using the mechanisms for exclusion of beta-lactams by way of efflux pumps. Resistance may result from intrinsic properties of organisms, through gene mutations, and through plasmid- and transposon-specified genes.
